Vesicle trafficking > endocytic trafficking > Retromer-mediated protein recycling > regulatory factor (SNX2)
Vanilla planifolia, MapMan bin assignment (PLAZA 5.0)

Identifier: 22.4.2.3
Parent bin: Vesicle trafficking > endocytic trafficking > Retromer-mediated protein recycling

Genes assigned to this bin (3):
- HPP92_012005
- HPP92_012014
- HPP92_017929
